# Vitamin B6 metabolism - Xanthomonas citri subsp. citri 306
KEGG pathway xct00750
Organism: Xanthomonas citri subsp. citri 306 (Prokaryotes > Bacteria > other Gammaproteobacteria > Xanthomonas)
Projected from a reference pathway through KEGG orthologs, so not all of it need apply to this organism.
Class: Metabolism > Metabolism of cofactors and vitamins

Pyridoxal phosphate biosynthesis, erythrose-4P => pyridoxal-P (module M00124, partly present)
1) D-Erythrose 4-phosphate <=> 4-Phospho-D-erythronate. Reaction R01825. No gene is listed for this step.
2) 4-Phospho-D-erythronate <=> 2-Oxo-3-hydroxy-4-phosphobutanoate. Reaction R04210. No gene is listed for this step.
3) 2-Oxo-3-hydroxy-4-phosphobutanoate <=> O-Phospho-4-hydroxy-L-threonine. O-Phospho-4-hydroxy-L-threonine + 2-Oxoglutarate <=> 2-Oxo-3-hydroxy-4-phosphobutanoate + L-Glutamate (R05085, EC 2.6.1.52). Catalysed by phosphoserine aminotransferase: J151_01801.
4) O-Phospho-4-hydroxy-L-threonine => 2-Amino-3-oxo-4-phosphonooxybutyrate. O-Phospho-4-hydroxy-L-threonine + NAD+ <=> 2-Amino-3-oxo-4-phosphonooxybutyrate + NADH + H+ (R05681, EC 1.1.1.262). Catalysed by 4-hydroxythreonine-4-phosphate dehydrogenase: J151_00991.
5) 2-Amino-3-oxo-4-phosphonooxybutyrate => 3-Amino-2-oxopropyl phosphate. 2-Amino-3-oxo-4-phosphonooxybutyrate <=> 3-Amino-2-oxopropyl phosphate + CO2 (R07406, EC 1.1.1.262). Catalysed by 4-hydroxythreonine-4-phosphate dehydrogenase: J151_00991.
6) 3-Amino-2-oxopropyl phosphate => Pyridoxine phosphate. 3-Amino-2-oxopropyl phosphate + 1-Deoxy-D-xylulose 5-phosphate <=> Pyridoxine phosphate + Orthophosphate + 2 H2O (R05838, EC 2.6.99.2). Catalysed by pyridoxine 5-phosphate synthase: J151_00125.
7) Pyridoxine phosphate => Pyridoxal phosphate. Pyridoxine phosphate + Oxygen <=> Hydrogen peroxide + Pyridoxal phosphate (R00278, EC 1.4.3.5). Catalysed by pyridoxamine 5'-phosphate oxidase: J151_03195.

Further reactions
* O-Phospho-4-hydroxy-L-threonine => 4-Hydroxy-L-threonine. O-Phospho-4-hydroxy-L-threonine + H2O <=> 4-Hydroxy-L-threonine + Orthophosphate (R05086, EC 4.2.3.1). Catalysed by threonine synthase: J151_01979.
* Pyridoxal => Pyridoxal phosphate. ATP + Pyridoxal <=> ADP + Pyridoxal phosphate (R00174, EC 2.7.1.35). Catalysed by pyridoxine kinase: J151_01675.
* Pyridoxine <=> Pyridoxal. Pyridoxine + Oxygen <=> Pyridoxal + Hydrogen peroxide (R01711, EC 1.4.3.5). Catalysed by pyridoxamine 5'-phosphate oxidase: J151_03195.
* Pyridoxine => Pyridoxine phosphate. ATP + Pyridoxine <=> ADP + Pyridoxine phosphate (R01909, EC 2.7.1.35). Catalysed by pyridoxine kinase: J151_01675.
* Pyridoxamine phosphate => Pyridoxal phosphate. Pyridoxamine phosphate + H2O + Oxygen <=> Pyridoxal phosphate + Ammonia + Hydrogen peroxide (R00277, EC 1.4.3.5). Catalysed by pyridoxamine 5'-phosphate oxidase: J151_03195.
* Pyridoxamine <=> Pyridoxal. Pyridoxamine + H2O + Oxygen <=> Pyridoxal + Ammonia + Hydrogen peroxide (R01710, EC 1.4.3.5). Catalysed by pyridoxamine 5'-phosphate oxidase: J151_03195.
* Pyridoxamine => Pyridoxamine phosphate. ATP + Pyridoxamine <=> ADP + Pyridoxamine phosphate (R02493, EC 2.7.1.35). Catalysed by pyridoxine kinase: J151_01675.
